Organism: Paracoccus subflavus. Proteins placed by automatic annotation (unreviewed entries).

Sub-pathway: D-glyceraldehyde 3-phosphate and glycerone phosphate from D-glucose
Step 2 of 4: glucose-6-phosphate isomerase (EC 5.3.1.9). Genes: pgi (EYE42_00350, A0A4V2JCR7)
  alpha-D-glucose 6-phosphate = beta-D-fructose 6-phosphate [RHEA:11816]
Step 4 of 4: fructose-bisphosphate aldolase (EC 4.1.2.13). Genes: EYE42_13170 (A0A4Q9FYZ1), EYE42_07265 (A0A4Q9G4P6)
  beta-D-fructose 1,6-bisphosphate = D-glyceraldehyde 3-phosphate + dihydroxyacetone phosphate [RHEA:14729]

Sub-pathway: D-glyceraldehyde 3-phosphate from glycerone phosphate
Step 1 of 1: triose-phosphate isomerase (EC 5.3.1.1). Genes: tpiA (EYE42_05600, A0A4Q9G206), EYE42_07250 (A0A4Q9G396)
  D-glyceraldehyde 3-phosphate = dihydroxyacetone phosphate [RHEA:18585]

Sub-pathway: pyruvate from D-glyceraldehyde 3-phosphate
Step 2 of 5: phosphoglycerate kinase (EC 2.7.2.3). Genes: pgk (EYE42_05860, A0A4Q9G3T2)
  (2R)-3-phosphoglycerate + ATP = (2R)-3-phospho-glyceroyl phosphate + ADP [RHEA:14801]
Step 3 of 5: phosphoglycerate mutase (2,3-diphosphoglycerate-dependent) (EC 5.4.2.11); phosphoglycerate mutase (2,3-diphosphoglycerate-independent) (EC 5.4.2.12). Genes: gpmI (EYE42_14285, A0A4Q9FXM4)
  (2R)-2-phosphoglycerate = (2R)-3-phosphoglycerate [RHEA:15901]
Step 4 of 5: phosphopyruvate hydratase (EC 4.2.1.11). Genes: eno (EYE42_07705, A0A4Q9G3G4)
  (2R)-2-phosphoglycerate = phosphoenolpyruvate + H2O [RHEA:10164]
Step 5 of 5: pyruvate kinase (EC 2.7.1.40). Genes: pyk (EYE42_01275, A0A4Q9G7L9)
  pyruvate + ATP = phosphoenolpyruvate + ADP + H(+) [RHEA:18157]

Pathway: glycolysis (carbohydrate degradation) in Paracoccus subflavus.
